Strigolactone biosynthesis

Organism: Lathyrus sativus
Source: Plant Reactome R-LST-5367729; GO: strigolactone biosynthetic process (GO:1901601)

Inferred computationally, by protein orthology, from the curated rice pathway; names of forms and residue numbers follow that pathway's proteins.

Parent pathway: Hormone signaling, transport, and metabolism; Strigolactone signaling

Steps (the source gives no order; links and order are inferred where one step's product is used by another):

Step 1. beta-carotene [plastid stroma]->9-cis-beta-carotene [plastid stroma]
Equation: beta-carotene -> 9-cis-beta-carotene
Location: plastid stroma
Enzyme or catalyst: Homologues of D27, cis-trans isomerase activity (EC 5.2)
Where:
  Homologues of D27 = any of gene-LATHSAT_LOCUS12270, gene-LATHSAT_LOCUS24488
Next: step 2

Step 2. 9-cis-beta-carotene [plastid stroma]->9-cis-10'-apo-beta-carotenal [plastid stroma]
Equation: 9-cis-beta-carotene + O2 -> 9-cis-10'-apo-beta-carotenal + beta-ionone
Location: plastid stroma
Enzyme or catalyst: gene-LATHSAT_LOCUS10264, oxidoreductase activity, acting on single donors with incorporation of molecular oxygen, incorporation of two atoms of oxygen (EC 1.13.11)

Step 3. carlactone [cytosol]->strigolactone [cytosol]
Equation: carlactone -> strigolactone
Location: cytosol
Enzyme or catalyst: Homologues of MAX1-like (LOC_Os02g12890), oxidoreductase activity, acting on paired donors, with incorporation or reduction of molecular oxygen, NAD(P)H as one donor, and incorporation of one atom of oxygen (EC 1.14.13)
Where:
  Homologues of MAX1-like (LOC_Os02g12890) = any of gene-LATHSAT_LOCUS22668, gene-LATHSAT_LOCUS21393

Genes (5): gene-LATHSAT_LOCUS10264, gene-LATHSAT_LOCUS12270, gene-LATHSAT_LOCUS21393, gene-LATHSAT_LOCUS22668, gene-LATHSAT_LOCUS24488